Lipoteichoic acid biosynthesis in Neobacillus bataviensis LMG 21833

Class: Cell wall biogenesis. Proteins placed by automatic annotation (unreviewed entries).

Member: D-alanine--[D-alanyl-carrier protein] ligase (EC 6.2.1.54). Genes: dltA (BABA_04874, K6EBD8)
  holo-[D-alanyl-carrier protein] + D-alanine + ATP = D-alanyl-[D-alanyl-carrier protein] + AMP + diphosphate [RHEA:55132]
Other members. Genes: BABA_04869 (K6CHX3), dltC (BABA_04864, K6DQW9), BABA_04859 (K6DRA0)
